Lelliottia_amnigena_S4_bc4_testmultiplegenomes (TheMEMOLab/SalmonMicrobialGenomeAtlas_SMGA): Terpenoid backbone biosynthesis
Organism: Lelliottia amnigena
11 reactions and 9 genes.
The model file names no subsystems; reactions are grouped by the subsystem or pathway that their identifiers have in BiGG, VMH, KEGG or MetaCyc, so a group may be only a fragment of its pathway.

reaction | equation | compartment | EC | gene rule | PMID
R_rxn03907: CTP 2 C Methyl D erythritol 4 phosphate cytidylyltransferase | CTP + 2-C-methyl-D-erythritol 4-phosphate => Diphosphate + 4-(cytidine 5'-diphospho)-2-C-methyl-D-erythritol | cytosol | 2.7.7.60 | Lelliottia_amnigena_S4_bc4__testmultiplegenomes.RAST.CDS.1372 | -
R_rxn03908: ATP 4 Cytidine 5 diphospho 2 C methyl D erythritol 2 phosphotransferase | ATP + 4-(cytidine 5'-diphospho)-2-C-methyl-D-erythritol => H+ + ADP + 2-phospho-4-(cytidine 5'-diphospho)-2-C-methyl-D-erythritol | cytosol | 2.7.1.148 | Lelliottia_amnigena_S4_bc4__testmultiplegenomes.RAST.CDS.353 | -
R_rxn03910: 2 Phospho 4 cytidine 5 diphospho 2 C methyl D erythritol CMP lyase cyclizing | 2-phospho-4-(cytidine 5'-diphospho)-2-C-methyl-D-erythritol <=> CMP + 2-C-methyl-D-erythritol 2,4-cyclodiphosphate | cytosol | 4.6.1.12 | Lelliottia_amnigena_S4_bc4__testmultiplegenomes.RAST.CDS.1371 | -
R_rxn03958: 1 Deoxy D xylulose 5 phosphate isomeroreductase | NADP+ + 2-C-methyl-D-erythritol 4-phosphate <=> H+ + NADPH + 1-deoxy-D-xylulose 5-phosphate | cytosol | 1.1.1.267 | Lelliottia_amnigena_S4_bc4__testmultiplegenomes.RAST.CDS.3182 | -
R_rxn04113: isopentenyl diphosphate NADP plus oxidoreductase | H+ + NADPH + 1-hydroxy-2-methyl-2-(E)-butenyl 4-diphosphate => H2O + NADP+ + Isopentenyl diphosphate | cytosol | 1.17.1.2 | Lelliottia_amnigena_S4_bc4__testmultiplegenomes.RAST.CDS.3047 | -
R_rxn00830: Isopentenyl diphosphate delta3 delta2 isomerase | Isopentenyl diphosphate <=> Dimethylallyl diphosphate | cytosol | 5.3.3.2 | Lelliottia_amnigena_S4_bc4__testmultiplegenomes.RAST.CDS.1474 | -
R_rxn01213: GPPSYN RXN | Isopentenyl diphosphate + Dimethylallyl diphosphate => H+ + Diphosphate + Geranyl diphosphate | cytosol | 2.5.1.1 | Lelliottia_amnigena_S4_bc4__testmultiplegenomes.RAST.CDS.3314 | -
R_rxn01466: Geranyl diphosphate isopentenyl diphosphate geranyltrans transferase | Isopentenyl diphosphate + Geranyl diphosphate => H+ + Diphosphate + Farnesyl diphosphate | cytosol | 2.5.1.10 | Lelliottia_amnigena_S4_bc4__testmultiplegenomes.RAST.CDS.3314 | -
R_rxn09037: 2E 6E farnesyl diphosphate isopentenyl diphosphate farnesyltranstransferase adding 5 isopentenyl units | 5 Isopentenyl diphosphate + Farnesyl diphosphate => 5 H+ + 5 Diphosphate + All-trans-Octaprenyl diphosphate | cytosol | 2.5.1.90 | Lelliottia_amnigena_S4_bc4__testmultiplegenomes.RAST.CDS.1798 or Lelliottia_amnigena_S4_bc4__testmultiplegenomes.RAST.CDS.1799 | -
R_rxn04308: 2E 6E farnesyl diphosphate isopentenyl diphosphate cistransferase adding 8 isopentenyl units | 7 Isopentenyl diphosphate + Trans,trans,cis-Geranylgeranyl diphosphate => 7 H+ + 7 Diphosphate + Undecaprenyl diphosphate | cytosol | 2.5.1.31 | unknown gene | -
R_rxn08352: R08210 | H+ + NADH + 1-hydroxy-2-methyl-2-(E)-butenyl 4-diphosphate => H2O + NAD+ + Dimethylallyl diphosphate | cytosol | 1.17.1.2 | Lelliottia_amnigena_S4_bc4__testmultiplegenomes.RAST.CDS.3047 | -

Genes: Lelliottia_amnigena_S4_bc4__testmultiplegenomes.RAST.CDS.1474, Lelliottia_amnigena_S4_bc4__testmultiplegenomes.RAST.CDS.3314, Lelliottia_amnigena_S4_bc4__testmultiplegenomes.RAST.CDS.1372, Lelliottia_amnigena_S4_bc4__testmultiplegenomes.RAST.CDS.353, Lelliottia_amnigena_S4_bc4__testmultiplegenomes.RAST.CDS.1371, Lelliottia_amnigena_S4_bc4__testmultiplegenomes.RAST.CDS.3182, Lelliottia_amnigena_S4_bc4__testmultiplegenomes.RAST.CDS.3047, Lelliottia_amnigena_S4_bc4__testmultiplegenomes.RAST.CDS.1798, Lelliottia_amnigena_S4_bc4__testmultiplegenomes.RAST.CDS.1799